XMP biosynthesis via de novo pathway in Trypanosoma rangeli SC58

Class: Purine metabolism. Proteins placed by automatic annotation (unreviewed entries).

Sub-pathway: XMP from IMP
Step 1 of 1: IMP dehydrogenase (EC 1.1.1.205). Genes: TRSC58_05816 (A0A061IV32)
  IMP + NAD(+) + H2O = XMP + NADH + H(+) [RHEA:11708]
